FMN biosynthesis in Dyadobacter jiangsuensis

Class: Cofactor biosynthesis. Proteins placed by automatic annotation (unreviewed entries).

Sub-pathway: FMN from riboflavin (ATP route)
Step 1 of 1: riboflavin kinase (EC 2.7.1.26); FAD synthase (EC 2.7.7.2). Genes: CLV60_114221 (A0A2P8FRP3)
  riboflavin + ATP = FMN + ADP + H(+) [RHEA:14357]
  FMN + ATP + H(+) = FAD + diphosphate [RHEA:17237]
